A KEGG organism pathway
Organism: Caulobacter inopinatus (Prokaryotes > Bacteria > Alphaproteobacteria > Caulobacter)
Derived from the reference map by orthology, which does not show that the pathway is active here.
Only part of this genome's gene assignments is listed here.

Reactions
* Iminoaspartate => Quinolinate. Quinolinate + 2 H2O + Orthophosphate <=> Iminoaspartate + Glycerone phosphate (R04292, EC 2.5.1.72). Catalysed by quinolinate synthase: nadA (ABOZ73_14260).
* Deamino-NAD+ => Nicotinate D-ribonucleotide. Deamino-NAD+ + H2O <=> AMP + Nicotinate D-ribonucleotide (R03004, EC 3.6.1.9). Catalysed by nucleoside triphosphate diphosphatase: mazG (ABOZ73_00060).
* NAD+ => Nicotinamide D-ribonucleotide. NAD+ + H2O <=> AMP + Nicotinamide D-ribonucleotide (R00103, EC 3.6.1.9). Catalysed by nucleoside triphosphate diphosphatase: mazG.

This pathway is Nicotinate and nicotinamide metabolism - Caulobacter inopinatus.
KEGG pathway ciw00760
Class: Metabolism > Metabolism of cofactors and vitamins
